phosphatidate biosynthesis (yeast)

Organism: Humulus lupulus
Source: HopCyc enzyme list, placed on PMN pathways by enzyme name (computationally predicted pathway/genome database)

Identifier: PWY-7411
Pathway class: Phospholipid Biosynthesis
Linked pathways: glycerone phosphate -> glycolysis; bisoleoyl phosphatidate -> phospholipid remodeling (phosphatidate) -> diacylglycerol and triacylglycerol biosynthesis -> CDP-diacylglycerol biosynthesis I
Evidence in the reference record: experimental
References: PMID 22910056, 21275641, 9370313, 10617610, 11544256, 1499720, 19150427, 2542283, 9401016, 10049376, 20332534, 16135509, 16267052, 20016004, 8408076, 1767529, 22090344

Summary (from the reference record of this pathway):
Phosphatidate (PA) is a central metabolite for the biosynthesis of triacylglycerols and major phospholipids such as phosphatidylcholine (PC), phosphatidylethanolamine (PE), phosphatidylserine (PS) and phosphatidylinositol (PI), the latter being synthesized through the metabolization of PA via the CDP-diacylglycerol pathway (see CDP-diacylglycerol biosynthesis I) [PMID 20332534]. Phosphatidate is known to be synthesized in yeast [PMID 10049376, 9401016] and mammals [PMID 9370313] by two pathways, one pathway takes the route via sn-glycerol 3-phosphate (G3P) (see phosphatidate biosynthesis II (the glycerol-3-phosphate pathway)) and the other pathway produces phosphatidate through glycerone phosphate (DHAP) (see phosphatidate biosynthesis I (the dihydroxyacetone pathway)). 

The impact of phosphatidate on the regulation of phospholipid biosynthesis has been under investigation for some time. It could be demonstrated that the transcriptional regulation of gene expression in Saccharomyces cerevisiae is subject to the content of phosphatidate in the cell which controls the biochemistry of enzymes active in the synthesis of phospholipids [PMID 21275641]. The formation of diacylglycerol (DAG), a precursor for triacylglycerol (TAG) and phospholipid biosynthesis, is catalyzed both by the triacylglycerol lipase TGL4 [PMID 16135509] and phosphatidate phosphatase PAH1 [PMID 2542283], the former catalyzing the degradation of TAG and the latter forming DAG by dephosphorylation of phosphatidate (PA). Both enzymes are regulated in their activity through a cyclin-dependent kinase (CDK1/CDC28) which phosphorylates both enzymes resulting in the activation of TGL4 and inactivation of PAH1 indicating their control of the flux in the DAG/TAG pathway, the gateway to phospholipids synthesis [PMID 19150427, 22910056]. 

In the G3P pathway glycerone phosphate is reduced to sn-glycerol 3-phosphate which is catalyzed by the NAD-dependent glycerol-3-phosphate dehydrogenase encoded in yeast by GPD1 [PMID 1499720]. Glycerol-3-phosphate is then the substrate for the two enzymes expressing dual glycerol-3-phosphate O-acyltransferase/dihydroxyacetone phosphate acyltransferase activity, i.e. SCT1p and GPT2p [PMID 11544256] which results in the formation of an lyso-phosphatidate. In the DHAP branch the latter enzymes also catalyze the esterification of glycerone phosphate with a fatty acid forming a lyso-glycerone phosphate which is subsequently reduced by the 1-acyl dihydroxyacetone phosphate reductase encoded by AYR1 [PMID 10617610] yielding the corresponding lyso-phosphatidate. In the last step of the pathway lyso-phosphatidate undergoes another acylation which forms the key product for phospholipid biosynthesis, i.e. phosphatidate. Because of the central metabolic position of phosphatidate it is not unexpected that many of the lyso-phospholipid acyltransferases accept lyso-phosphatidate, e.g. 1-oleoyl-sn-glycerol 3-phosphate as substrate and re-esterify it to the corresponding phosphatidate molecular species, e.g. bisoleoyl phosphatidate with varying efficiency. Besides the triacylglycerol lipases TGL4p [PMID 16135509, 16267052, 20332534] and TGL5p [PMID 16135509, 20016004] which also demonstrated oleoyl-CoA:lysophosphatidate acyltransferase (LPAT) activity the major LPATs in Saccharomyces cerevisiae are SLC1p [PMID 8408076, 1767529] and LOA1p [PMID 22090344] which have both a dual location at the endoplasmatic reticulum and lipid droplets in the yeast cell.

Reaction steps:
1. glycerone phosphate + oleoyl-CoA => 1-oleoyl-2-lyso-glycerone phosphate + coenzyme A (EC 2.3.1.42; RXN-15044)
   no enzyme is linked to this step in the database
2. 1-oleoyl-2-lyso-glycerone phosphate + NADPH + H+ => 1-oleoyl-sn-glycerol 3-phosphate + NADP+ (EC 1.1.1.101; RXN-15046)
   enzyme: 1-acyl dihydroxyacetone phosphate reductase, encoded by 001498F.G19
   follows step 4
3. 1-oleoyl-sn-glycerol 3-phosphate + oleoyl-CoA => bisoleoyl phosphatidate + coenzyme A (EC 2.3.1.51; RXN-15043)
   no enzyme is linked to this step in the database
   follows step 4
4. sn-glycerol 3-phosphate + oleoyl-CoA => 1-oleoyl-sn-glycerol 3-phosphate + coenzyme A (EC 2.3.1.15; RXN-15045)
   no enzyme is linked to this step in the database
   follows step 5
5. glycerone phosphate + NADH + H+ => sn-glycerol 3-phosphate + NAD+ (EC 1.1.1.8; 1.1.1.8-RXN)
   enzyme: glycerol 3-phosphate dehydrogenase, encoded by 000988F.G51, 008165F.G6, 000988F.G50, 000629F.G3, 005353F.G7, 002128F.G12, 003994F.G27, 000727F.G50, 011226F.G3
   enzyme: Glycerol-3-phosphate dehydrogenase, encoded by 004107F.G13

Genes (11): 001498F.G19, 000988F.G51, 008165F.G6, 000988F.G50, 000629F.G3, 005353F.G7, 004107F.G13, 002128F.G12, 003994F.G27, 000727F.G50, 011226F.G3
